One subsystem of EMBL GEMs Francisella tularensis subsp tularensis SCHU S4, a genome-scale metabolic model of Francisella tularensis subsp tularensis SCHU S4: 23 reactions and 8 genes.
The model file names no subsystems; reactions are grouped by the subsystem or pathway that their identifiers have in BiGG, VMH, KEGG or MetaCyc, so a group may be only a fragment of its pathway.

- H2O + Two disacharide linked murein units, pentapeptide crosslinked tetrapeptide (A2pm->D-ala) (middle of chain) -> Two linked disacharide pentapeptide and tetrapeptide murein units (uncrosslinked, middle of chain) in the periplasm. Murein D,D-endopeptidase (murein5px4p) (periplasm), encoded by YP_170022.1.
- H2O + Three disacharide linked murein units (tetrapeptide crosslinked tetrapeptide (A2pm->D-ala) & tetrapeptide corsslinked tetrapeptide (A2pm->D-ala)) (middle of chain) -> Three disacharide linked murein units (tetrapeptide crosslinked tetrapeptide (A2pm->D-ala), one uncrosslinked tetrapaptide) (middle of chain) in the periplasm. Murein D,D-endopeptidase (murein4px4px4p) (periplasm), encoded by YP_170022.1.
- Three disacharide linked murein units (tetrapeptide crosslinked tetrapeptide (A2pm->D-ala), one uncrosslinked tetrapaptide) (middle of chain) -> N-Acetyl-D-glucosamine(anhydrous)N-Acetylmuramyl-tetrapeptide + Two disacharide linked murein units, tetrapeptide corsslinked tetrapeptide (A2pm->D-ala) (middle of chain) in the periplasm. Murein lytic transglycosylase (murein4px4p4p) (periplasm), encoded by YP_169445.1 or YP_170227.1.
- N-Acetyl-D-glucosamine(anhydrous)N-Acetylmuramyl-tetrapeptide + H2O -> L-alanine-D-glutamate-meso-2,6-diaminoheptanedioate-D-alanine + N-Acetyl-D-glucosamine(anhydrous)N-Acetylmuramic acid in the periplasm. N-Acetyl-D-glucosamine(anhydrous)N-Acetylmuramyl-tetrapeptide amidase (periplasm), no gene assigned.
- ATP [cytosol] + H2O [cytosol] + L-alanine-D-glutamate-meso-2,6-diaminoheptanedioate-D-alanine [periplasm] -> L-alanine-D-glutamate-meso-2,6-diaminoheptanedioate-D-alanine [cytosol] + ADP [cytosol] + H+ [cytosol] + Phosphate [cytosol]. Tetrapeptide (LalaDgluMdapDala) transport via ABC system (periplasm), no gene assigned.
- L-alanine-D-glutamate-meso-2,6-diaminoheptanedioate-D-alanine + ATP + UDP-N-acetylmuramate -> ADP + H+ + Phosphate + UDP-N-acetylmuramoyl-L-alanyl-D-gamma-glutamyl-meso-2,6-diaminopimelate-D-alanine in the cytosol. UDP-N-acetylmuramate:L-alanyl-gamma-D-glutamyl-meso-diaminopimelate-D-alanine ligase, encoded by YP_169478.1.
- H2O + UDP-N-acetylmuramoyl-L-alanyl-D-gamma-glutamyl-meso-2,6-diaminopimelate-D-alanine -> D-Alanine + UDP-N-acetylmuramoyl-L-alanyl-D-gamma-glutamyl-meso-2,6-diaminopimelate in the cytosol. UDP-N-acetylmuramoyl-L-alanyl-D-gamma-glutamyl-meso-2,6-diaminopimelate-D-alanine L,D-carboxypeptidase, no gene assigned.
- N-Acetyl-D-glucosamine(anhydrous)N-Acetylmuramic acid [periplasm] + H+ [periplasm] -> N-Acetyl-D-glucosamine(anhydrous)N-Acetylmuramic acid [cytosol] + H+ [cytosol]. GlcNAc-anhMurNAc transport in via proton symport (periplasm), encoded by YP_169145.1.
- N-Acetyl-D-glucosamine(anhydrous)N-Acetylmuramic acid + H2O -> N-Acetyl-D-glucosamine + 1,6-anhydrous-N-Acetylmuramate in the cytosol. N-Acetyl-D-glucosamine(anhydrous)N-Acetylmuramyl beta -1,4-N-acetylglucosaminidase, no gene assigned.
- N-Acetyl-D-glucosamine + ATP -> N-Acetyl-D-glucosamine 6-phosphate + ADP + H+ in the cytosol. N-acetylglucosamine kinase (EC 2.7.1.59), no gene assigned.
- 1,6-anhydrous-N-Acetylmuramate + ATP + H2O -> N-acetylmuramate 6-phosphate + ADP + H+ in the cytosol. 1,6-anhydrous-N-Acetylmuramate kinase, no gene assigned.
- N-Acetyl-D-glucosamine(anhydrous)N-Acetylmuramyl-tetrapeptide [periplasm] + H+ [periplasm] -> N-Acetyl-D-glucosamine(anhydrous)N-Acetylmuramyl-tetrapeptide [cytosol] + H+ [cytosol]. GlcNAc-anhMurNAc tetrapeptide transport in via proton symport (periplasm), encoded by YP_169145.1.
- N-Acetyl-D-glucosamine(anhydrous)N-Acetylmuramyl-tetrapeptide + H2O -> L-alanine-D-glutamate-meso-2,6-diaminoheptanedioate-D-alanine + N-Acetyl-D-glucosamine(anhydrous)N-Acetylmuramic acid in the cytosol. N-Acetyl-D-glucosamine(anhydrous)N-Acetylmuramyl-tetrapeptide amidase, encoded by YP_169228.1.
- H2O + Two disacharide linked murein units, tetrapeptide corsslinked tetrapeptide (A2pm->D-ala) (middle of chain) -> Two linked disacharide tetrapeptide murein units (uncrosslinked, middle of chain) in the periplasm. Murein D,D-endopeptidase (murein4px4p) (periplasm), encoded by YP_170022.1.
- Two linked disacharide tetrapeptide murein units (uncrosslinked, middle of chain) -> 2 N-Acetyl-D-glucosamine(anhydrous)N-Acetylmuramyl-tetrapeptide in the periplasm. Murein lytic transglycosylase (murein4p4p) (periplasm), encoded by YP_169445.1 or YP_170227.1.
- H2O + Two disacharide linked murein units, pentapeptide corsslinked tripeptide (A2pm->A2pm) (middle of chain) -> Two linked disacharide pentapeptide and tripeptide murein units (uncrosslinked, middle of chain) in the periplasm. Murein L,D-endopeptidase (murein5px3p) (periplasm), encoded by YP_170274.1 or YP_170640.1.
- Two linked disacharide tetrapeptide and tripeptide murein units (uncrosslinked, middle of chain) -> N-Acetyl-D-glucosamine(anhydrous)N-Acetylmuramyl-tripeptide + N-Acetyl-D-glucosamine(anhydrous)N-Acetylmuramyl-tetrapeptide in the periplasm. Murein lytic transglycosylase (murein4p3p) (periplasm), encoded by YP_169445.1 or YP_170227.1.
- N-Acetyl-D-glucosamine(anhydrous)N-Acetylmuramyl-tripeptide [periplasm] + H+ [periplasm] -> N-Acetyl-D-glucosamine(anhydrous)N-Acetylmuramyl-tripeptide [cytosol] + H+ [cytosol]. GlcNAc-anhMurNAc tripeptide transport in via proton symport (periplasm), encoded by YP_169145.1.
- N-Acetyl-D-glucosamine(anhydrous)N-Acetylmuramyl-tripeptide + H2O -> L-alanine-D-glutamate-meso-2,6-diaminoheptanedioate + N-Acetyl-D-glucosamine(anhydrous)N-Acetylmuramic acid in the cytosol. N-Acetyl-D-glucosamine(anhydrous)N-Acetylmuramyl-tripeptide amidase, encoded by YP_169228.1.
- L-alanine-D-glutamate-meso-2,6-diaminoheptanedioate + ATP + UDP-N-acetylmuramate -> ADP + H+ + Phosphate + UDP-N-acetylmuramoyl-L-alanyl-D-gamma-glutamyl-meso-2,6-diaminopimelate in the cytosol. UDP-N-acetylmuramate:L-alanyl-gamma-D-glutamyl-meso-diaminopimelate ligase, encoded by YP_169478.1.
- N-Acetyl-D-glucosamine(anhydrous)N-Acetylmuramyl-tripeptide + H2O -> N-Acetyl-D-glucosamine + 1,6-anhydrous-N-Acetylmuramyl-tripeptide in the cytosol. N-Acetyl-D-glucosamine(anhydrous)N-Acetylmuramyl-tripeptide beta -1,4-N-acetylglucosaminidase, no gene assigned.
- 1,6-anhydrous-N-Acetylmuramyl-tripeptide + H2O -> L-alanine-D-glutamate-meso-2,6-diaminoheptanedioate + 1,6-anhydrous-N-Acetylmuramate in the cytosol. Anhydrous-N-Acetylmuramyl-tripeptide amidase, encoded by YP_169228.1.
- Two linked disacharide tripeptide murein units (uncrosslinked, middle of chain) -> 2 N-Acetyl-D-glucosamine(anhydrous)N-Acetylmuramyl-tripeptide in the periplasm. Murein lytic transglycosylase (murein3p3p) (periplasm), encoded by YP_169445.1 or YP_170227.1.

Subsystem: Murein Recycling